Organism: Vulgatibacter incomptus. Proteins placed by automatic annotation (unreviewed entries).

Other members. Genes: AKJ08_2184 (A0A0K1PE74)

Pathway: phosphatidylglycerol biosynthesis (phospholipid metabolism) in Vulgatibacter incomptus.
